Citrate cycle (TCA cycle) in Phascolarctobacterium sp. CAG:266 (metagenomic species pangenome msp_0594)
Subsystem of Gut microbiome atlas model msp_0594, a genome-scale metabolic model of Phascolarctobacterium sp. CAG:266 (metagenomic species pangenome msp_0594). It holds 6 reactions.
The model file names no subsystems; reactions are grouped by the subsystem or pathway that their identifiers have in BiGG, VMH, KEGG or MetaCyc, so a group may be only a fragment of its pathway.

1. Oxalosuccinate:NADP+ oxidoreductase (decarboxylating) (rxn00199), EC 1.1.1.42
   H+ + Oxalosuccinate → CO2 + 2-Oxoglutarate  (cytosol)

2. 2-oxoglutarate:ferredoxin oxidoreductase (decarboxylating) (rxn14048), EC 1.2.7.3
   CoA + 2-Oxoglutarate + 2 Oxidizedferredoxin → CO2 + 2 H+ + Succinyl-CoA + 2 Reducedferredoxin  (cytosol)

3. (S)-malate:NAD+ oxidoreductase (rxn00248), EC 1.1.1.37
   NAD + L-Malate ⇌ NADH + Oxaloacetate + H+  (cytosol)

4. Pyruvate:carbon-dioxide ligase (ADP-forming) (rxn00250), EC 6.4.1.1
   ATP + Pyruvate + H2CO3 ⇌ ADP + Phosphate + Oxaloacetate + H+  (cytosol)

5. (S)-Malate hydro-lyase (rxn00799), EC 4.2.1.2
   L-Malate ⇌ H2O + Fumarate  (cytosol)

6. Isocitrate:NADP+ oxidoreductase (decarboxylating) (rxn01387), EC 1.1.1.42
   NADPH + H+ + Oxalosuccinate → NADP + Isocitrate  (cytosol)